Peptidyl-diphthamide biosynthesis in Sphaerobolus stellatus SS14

Class: Protein modification. Proteins placed by automatic annotation (unreviewed entries).

Member. Genes: M422DRAFT_32307 (A0A0C9VPY1)
  2 [3Fe-4S](0)-[protein] + 2 Fe(2+)-[Dph3] + NADH = 2 [4Fe-4S](1+)-[protein] + 2 [Dph3] + NAD(+) + H(+) [RHEA:71239]
  [3Fe-4S](1+)-[protein] + Fe(2+)-[Dph3] = [3Fe-4S](0)-[protein] + Fe(3+)-[Dph3] [RHEA:71235]
Other members. Genes: M422DRAFT_102915 (A0A0C9T9P1), M422DRAFT_129294 (A0A0C9UEP4)
